Nucleotide Salvage Pathway in Actinophytocola xinjiangensis CGMCC 4 4663
Subsystem of EMBL GEMs Actinophytocola xinjiangensis CGMCC 4 4663, a genome-scale metabolic model of Actinophytocola xinjiangensis CGMCC 4 4663. It holds 101 reactions and 88 genes.
The model file names no subsystems; reactions are grouped by the subsystem or pathway that their identifiers have in BiGG, VMH, KEGG or MetaCyc, so a group may be only a fragment of its pathway.

reaction | equation | compartment | EC | gene rule | PMID
Adenosine deaminase | Adenosine + H+ + H2O => Inosine + Ammonium | cytosol | 3.5.4.4 | WP_075131562.1 or WP_075138351.1 | -
Inosine hydrolase | H2O + Inosine => Hypoxanthine + D-Ribose | cytosol | 3.2.2.8 | WP_075135454.1 | -
Hypoxanthine dehydrogenase | H2O + Hypoxanthine + NAD+ => H+ + NADH + Xanthine | cytosol | 1.17.1.4 | WP_075132093.1 or WP_075132224.1 or WP_075134364.1 or (WP_075135321.1 and WP_075135500.1 and WP_075137148.1) | -
Purine-nucleoside phosphorylase (Xanthosine) | Phosphate + Xanthosine <=> Alpha-D-Ribose 1-phosphate + Xanthine | cytosol | 2.4.2.1 | WP_075138315.1 | -
Purine-nucleoside phosphorylase (Adenosine) | Adenosine + Phosphate <=> Adenine + Alpha-D-Ribose 1-phosphate | cytosol | 2.4.2.1 | WP_075138315.1 | -
Adenine deaminase | Adenine + H+ + H2O => Hypoxanthine + Ammonium | cytosol | 3.5.4.2 | WP_075138496.1 | -
Hypoxanthine phosphoribosyltransferase (Hypoxanthine) | Hypoxanthine + 5-Phospho-alpha-D-ribose 1-diphosphate => IMP + Diphosphate | cytosol | 2.4.2.8 | WP_075135632.1 | -
Purine-nucleoside phosphorylase (Inosine) | Inosine + Phosphate <=> Hypoxanthine + Alpha-D-Ribose 1-phosphate | cytosol | 2.4.2.15 | WP_075138315.1 | -
Purine-nucleoside phosphorylase (Deoxyinosine) | Deoxyinosine + Phosphate <=> 2-Deoxy-D-ribose 1-phosphate + Hypoxanthine | cytosol | 2.4.2.4 | WP_075138315.1 | -
Purine-nucleoside phosphorylase (Deoxyadenosine) | Deoxyadenosine + Phosphate <=> 2-Deoxy-D-ribose 1-phosphate + Adenine | cytosol | 2.4.2.1 | WP_075138315.1 | -
Purine-nucleoside phosphorylase (Deoxyguanosine) | Deoxyguanosine + Phosphate <=> 2-Deoxy-D-ribose 1-phosphate + Guanine | cytosol | 2.4.2.4 | WP_075138315.1 | -
Thymidine phosphorylase | Phosphate + Thymidine <=> 2-Deoxy-D-ribose 1-phosphate + Thymine | cytosol | 2.4.2.4 | WP_075138336.1 | -
Guanine deaminase | Guanine + H+ + H2O => Ammonium + Xanthine | cytosol | 3.5.4.3 | WP_075131285.1 | -
Xanthine dehydrogenase | H2O + NAD+ + Xanthine => H+ + NADH + Urate | cytosol | 1.17.1.4 | WP_075132093.1 or WP_075132224.1 or WP_075134364.1 or WP_075137392.1 or (WP_075135321.1 and WP_075135500.1 and WP_075137148.1) | -
Guanine phosphoribosyltransferase | Guanine + 5-Phospho-alpha-D-ribose 1-diphosphate => GMP + Diphosphate | cytosol | 2.4.2.8 | WP_075130633.1 | -
Guanylate kinase (GMP:ATP) | ATP + GMP <=> ADP + GDP | cytosol | 2.7.4.8 | WP_075130681.1 | -
Purine-nucleoside phosphorylase (Guanosine) | Guanosine + Phosphate <=> Guanine + Alpha-D-Ribose 1-phosphate | cytosol | 2.4.2.15 | WP_075138315.1 | -
Pyrimidine-nucleoside phosphorylase (uracil) | Phosphate + Uridine <=> Alpha-D-Ribose 1-phosphate + Uracil | cytosol | 2.4.2.3 | WP_075132022.1 | -
Pyrimidine oxygenase | H+ + NADH + O2 + Uracil => NAD+ + Ureidoacrylate peracid | cytosol | - | (WP_075131887.1 and WP_075136544.1) or (WP_075132699.1 and WP_075136544.1) | -
Peroxyureidoacrylate hydrolase | H2O + Ureidoacrylate peracid => Carbamate + H+ + Peroxyaminoacrylate | cytosol | 3.5.1.110 | WP_075133521.1 or WP_075136369.1 | -
Carbamate deaminase | Carbamate + 2 H+ => CO2 + Ammonium | cytosol | 4.2.1.104 | none (spontaneous) | -
Peroxyaminoacrylate reductase | NADH + Peroxyaminoacrylate => 3-Aminoacrylate + H2O + NAD+ | cytosol | - | WP_075135996.1 | -
3-aminoacrylate hydrolase | 3-Aminoacrylate + H+ + H2O => Malonate semialdehyde + Ammonium | cytosol | 3.5.1.- | WP_075132687.1 | -
Uracil phosphoribosyltransferase | 5-Phospho-alpha-D-ribose 1-diphosphate + Uracil => Diphosphate + UMP | cytosol | 2.4.2.9 | WP_075130674.1 or WP_075135037.1 or WP_075138322.1 | -
5'-nucleotidase (UMP) | H2O + UMP => Phosphate + Uridine | cytosol | 3.1.3.5 | WP_075137998.1 | -
Uridine kinase  ATPUridine | ATP + Uridine => ADP + H+ + UMP | cytosol | 2.7.1.48 | WP_075135037.1 or WP_075136157.1 | -
UMP kinase | ATP + UMP <=> ADP + UDP | cytosol | 2.7.4.4 | WP_075135198.1 or WP_075138197.1 | -
Uridine kinase (GTP:Uridine) | GTP + Uridine => GDP + H+ + UMP | cytosol | 2.7.1.48 | WP_075135037.1 or WP_075136157.1 | -
Adenine phosphoribosyltransferase | Adenine + 5-Phospho-alpha-D-ribose 1-diphosphate => AMP + Diphosphate | cytosol | 2.4.2.8 | WP_075130633.1 | -
Adenylate kinase | AMP + ATP <=> 2 ADP | cytosol | 2.7.4.3 | WP_075133127.1 | -
Adentylate kinase (GTP) | AMP + GTP <=> ADP + GDP | cytosol | 2.7.4.4 | WP_075133127.1 | -
Adenylate cyclase | ATP => CAMP + Diphosphate | cytosol | 4.6.1.1 | WP_075135424.1 or WP_075136811.1 or WP_075137191.1 or WP_084734774.1 | -
3',5'-cyclic-nucleotide phosphodiesterase | CAMP + H2O => AMP + H+ | cytosol | 3.1.4.53 | WP_075131502.1 or WP_075133176.1 | -
Adenosine kinase | Adenosine + ATP => ADP + AMP + H+ | cytosol | 2.7.1.74 | WP_075135020.1 | -
ADPribose diphosphatase | ADPribose + H2O => AMP + 2 H+ + Alpha-D-Ribose 5-phosphate | cytosol | 3.6.1.13 | WP_075133112.1 or WP_075133515.1 or WP_075136753.1 or WP_075136779.1 or WP_075136973.1 or WP_075138149.1 | -
ATP amine hydrolysis (spontaneous) | ATP + H+ + H2O => ITP + Ammonium | cytosol | 3.5.4.18 | none (spontaneous) | -
Adentylate kinase (ITP) | AMP + ITP <=> ADP + IDP | cytosol | - | WP_075133127.1 | -
Nucleoside-triphosphatase (ITP) | H2O + ITP => H+ + IDP + Phosphate | cytosol | 3.6.1.5 | WP_075137470.1 | -
Nucleoside triphosphate pyrophosphorylase (itp) | H2O + ITP => H+ + IMP + Diphosphate | cytosol | 3.6.1.8 | WP_075132747.1 | -
Cytosine deaminase | Cytosine + H+ + H2O => Ammonium + Uracil | cytosol | 3.5.4.1 | WP_075130895.1 or WP_075135425.1 or WP_084735305.1 | -
Cytidine deaminase | Cytidine + H+ + H2O => Ammonium + Uridine | cytosol | 3.5.4.5 | WP_075138353.1 | -
ATP:cytidine 5'-phosphotransferase | ATP + Cytidine => ADP + CMP + H+ | cytosol | 2.7.1.48 | WP_075135037.1 or WP_075136157.1 | -
Cytidine kinase (GTP) | Cytidine + GTP => CMP + GDP + H+ | cytosol | 2.7.1.48 | WP_075135037.1 or WP_075136157.1 | -
Cytidylate kinase (CMP) | ATP + CMP <=> ADP + CDP | cytosol | 2.7.4.25 | WP_075138197.1 | -
Nucleoside-diphosphate kinase (ATP:CDP) | ATP + CDP <=> ADP + CTP | cytosol | 2.7.4.6 | WP_075134969.1 | -
Nucleoside-triphosphatase (CTP) | CTP + H2O => CDP + H+ + Phosphate | cytosol | 3.6.1.5 | WP_075137470.1 | -
Ribonucleoside-diphosphate reductase (CDP) | CDP + Reduced thioredoxin => DCDP + H2O + Oxidized thioredoxin | cytosol | 1.17.4.1 | WP_075131545.1 or WP_075135773.1 or WP_075136784.1 or (WP_075136239.1 and WP_075136240.1) | -
Cytidylate kinase (dCMP) | ATP + DCMP <=> ADP + DCDP | cytosol | 2.7.4.25 | WP_075138197.1 | -
Nucleoside-diphosphate kinase (ATP:dCDP) | ATP + DCDP <=> ADP + DCTP | cytosol | 2.7.4.6 | WP_075134969.1 | -
DCTP deaminase | DCTP + H+ + H2O => DUTP + Ammonium | cytosol | 3.5.4.13 | WP_075134430.1 | -
DUTP diphosphatase | DUTP + H2O => DUMP + H+ + Diphosphate | cytosol | 3.6.1.23 | WP_075131591.1 | -
5'-nucleotidase (dUMP) | DUMP + H2O => Deoxyuridine + Phosphate | cytosol | 3.1.3.89 | WP_075137998.1 | -
Deoxyuridine kinase (ATP:Deoxyuridine) | ATP + Deoxyuridine => ADP + DUMP + H+ | cytosol | 2.7.1.21 | WP_075136455.1 | -
Thymidylate synthase | DUMP + 5,10-Methylenetetrahydrofolate => 7,8-Dihydrofolate + DTMP | cytosol | 2.1.1.45 | WP_075137566.1 or WP_084734565.1 | -
DTMP kinase | ATP + DTMP <=> ADP + DTDP | cytosol | 2.7.4.9 | WP_075135617.1 or WP_075138263.1 or WP_084734540.1 or WP_084734845.1 | -
Nucleoside-diphosphate kinase (ATP:dTDP) | ATP + DTDP <=> ADP + DTTP | cytosol | 2.7.4.6 | WP_075134969.1 | -
Nucleoside triphosphate pyrophosphorylase (dttp) | DTTP + H2O => DTMP + H+ + Diphosphate | cytosol | 3.6.1.19 | WP_075133231.1 | -
5'-nucleotidase (dTMP) | DTMP + H2O => Phosphate + Thymidine | cytosol | 3.1.3.89 | WP_075137998.1 | -
Thymidine kinase (ATP:thymidine) | ATP + Thymidine => ADP + DTMP + H+ | cytosol | 2.7.1.21 | WP_075136455.1 | -
Uridylate kinase (dUMP) | ATP + DUMP <=> ADP + DUDP | cytosol | 2.7.4.9 | WP_084734845.1 | -
Nucleoside-diphosphate kinase (ATP:dUDP) | ATP + DUDP <=> ADP + DUTP | cytosol | 2.7.4.6 | WP_075134969.1 | -
Nucleoside triphosphate pyrophosphorylase (dctp) | DCTP + H2O => DCMP + H+ + Diphosphate | cytosol | 3.6.1.65 | WP_075133231.1 or WP_075135108.1 or WP_075136220.1 | -
Nucleoside triphosphate pyrophosphorylase (ctp) | CTP + H2O => CMP + H+ + Diphosphate | cytosol | 3.6.1.8 | WP_075133231.1 or WP_075135108.1 or WP_075136220.1 | -
Ribonucleoside-triphosphate reductase (CTP) (flavodoxin) | CTP + Flavodoxin (reduced) - obsolete => DCTP + H2O + Flavodoxin (oxidized) - obsolete | cytosol | - | - | -
Deoxyadenosine deaminase | Deoxyadenosine + H+ + H2O => Deoxyinosine + Ammonium | cytosol | 3.5.4.4 | WP_075131562.1 | -
Diguanylate cyclase | 2 GTP => 2 Diphosphate + Cyclic diguanosine monophosphate | cytosol | - | WP_075130616.1 or WP_075130639.1 or WP_075130980.1 or WP_075132328.1 or WP_075132329.1 or WP_075133239.1 or WP_075133293.1 or WP_075134030.1 or WP_075136788.1 or WP_084734831.1 or WP_084735141.1 or WP_084735874.1 | -
GTP diphosphohydrolase | GTP + 2 H2O => GMP + 2 H+ + 2 Phosphate | cytosol | 3.6.1.5 | WP_075130635.1 | -
GTP amine hydrolysis (spontaneous) | GTP + H+ + H2O => Ammonium + XTP | cytosol | - | none (spontaneous) | -
Nucleoside triphosphate pyrophosphorylase (xtp) | H2O + XTP => H+ + Diphosphate + Xanthosine 5'-phosphate | cytosol | 3.6.1.66 | WP_075132747.1 | -
Guanylate cyclase | GTP => 3',5'-Cyclic GMP + Diphosphate | cytosol | 4.6.1.2 | WP_075136811.1 | -
3',5'-cyclic-nucleotide phosphodiesterase | 3',5'-Cyclic GMP + H2O => GMP + H+ | cytosol | 3.1.4.35 | WP_075131502.1 or WP_075133176.1 | -
Linear diguanylate phosphodiesterase | H2O + 5-Phosphoguanylyl(3->5)guanosine => 2 GMP + H+ | cytosol | - | - | -
Nucleoside-diphosphate kinase (ATP:GDP) | ATP + GDP <=> ADP + GTP | cytosol | 2.7.4.6 | WP_075134969.1 | -
Nucleoside-diphosphate kinase (ATP:UDP) | ATP + UDP <=> ADP + UTP | cytosol | 2.7.4.6 | WP_075134969.1 | -
Nucleoside triphosphate pyrophosphorylase (utp) | H2O + UTP => H+ + Diphosphate + UMP | cytosol | 3.6.1.8 | WP_075133231.1 | -
Nicotinate-nucleotide adenylyltransferase | ATP + H+ + Nicotinate D-ribonucleotide <=> Deamino-NAD+ + Diphosphate | cytosol | 2.7.7.18 | WP_075133112.1 or WP_075134956.1 | -
5'-nucleotidase (XMP) | H2O + Xanthosine 5'-phosphate => Phosphate + Xanthosine | periplasm | 3.1.3.5 | WP_084735289.1 | -
5'-nucleotidase (IMP) | H2O + IMP => Inosine + Phosphate | periplasm | 3.1.3.5 | WP_084735289.1 | -
5'-nucleotidase (UMP) | H2O + UMP => Phosphate + Uridine | periplasm | 3.1.3.5 | WP_084735289.1 | -
5'-nucleotidase (dCMP) | DCMP + H2O => Deoxycytidine + Phosphate | periplasm | 3.1.3.89 | WP_084735289.1 | -
5'-nucleotidase (CMP) | CMP + H2O => Cytidine + Phosphate | periplasm | 3.1.3.91 | WP_084735289.1 | -
5'-nucleotidase (dTMP) | DTMP + H2O => Phosphate + Thymidine | periplasm | 3.1.3.89 | WP_084735289.1 | -
5'-nucleotidase (dAMP) | DAMP + H2O => Deoxyadenosine + Phosphate | periplasm | 3.1.3.89 | WP_084735289.1 | -
5'-nucleotidase (AMP) | AMP + H2O => Adenosine + Phosphate | periplasm | 3.1.3.5 | WP_084735289.1 | -
5'-nucleotidase (dGMP) | DGMP + H2O => Deoxyguanosine + Phosphate | periplasm | 3.1.3.89 | WP_084735289.1 | -
5'-nucleotidase (GMP) | GMP + H2O => Guanosine + Phosphate | periplasm | 3.1.3.5 | WP_084735289.1 | -
Nucleoside-triphosphatase (GTP) | GTP + H2O => GDP + H+ + Phosphate | cytosol | 3.6.5.6 | WP_075137470.1 | -
Nucleoside triphosphate pyrophosphorylase (gtp) | GTP + H2O => GMP + H+ + Diphosphate | cytosol | 3.6.1.8 | WP_075133112.1 or WP_075133231.1 or WP_075136779.1 | -
Nucleoside triphosphate pyrophosphorylase (atp) | ATP + H2O => AMP + H+ + Diphosphate | cytosol | 3.6.1.8 | WP_075133231.1 | -
Nucleoside triphosphate tripolyhydrolase | GTP + H2O => Guanosine + Inorganic triphosphate | cytosol | - | WP_075135068.1 | -
Ribonucleoside-diphosphate reductase (ADP) | ADP + Reduced thioredoxin => DADP + H2O + Oxidized thioredoxin | cytosol | 1.17.4.1 | WP_075131545.1 or WP_075135773.1 or WP_075136784.1 or (WP_075136239.1 and WP_075136240.1) | -
Deoxyadenylate kinase | ATP + DAMP <=> ADP + DADP | cytosol | 2.7.4.3 | WP_084735529.1 | -
Nucleoside-diphosphate kinase (ATP:dADP) | ATP + DADP <=> ADP + DATP | cytosol | 2.7.4.6 | WP_075134969.1 | -
Nucleoside triphosphate pyrophosphorylase (datp) | DATP + H2O => DAMP + H+ + Diphosphate | cytosol | 3.6.1.19 | WP_075130605.1 or WP_075133231.1 | -
Ribonucleoside-diphosphate reductase (GDP) | GDP + Reduced thioredoxin => DGDP + H2O + Oxidized thioredoxin | cytosol | 1.17.4.1 | WP_075131545.1 or WP_075135773.1 or WP_075136784.1 or (WP_075136239.1 and WP_075136240.1) | -
Deoxyguanylate kinase (dGMP:ATP) | ATP + DGMP <=> ADP + DGDP | cytosol | 2.7.4.8 | WP_075130681.1 | -
Nucleoside-diphosphate kinase (ATP:dGDP) | ATP + DGDP <=> ADP + DGTP | cytosol | 2.7.4.6 | WP_075134969.1 | -
Nucleoside triphosphate pyrophosphorylase (dgtp) | DGTP + H2O => DGMP + H+ + Diphosphate | cytosol | 3.6.1.19 | WP_075133112.1 or WP_075133231.1 or WP_075136779.1 | -
Nucleoside triphosphate tripolyhydrolase | DGTP + H2O => Deoxyguanosine + Inorganic triphosphate | cytosol | 3.1.5.1 | WP_075135068.1 | -
Ribonucleoside-diphosphate reductase (UDP) | Reduced thioredoxin + UDP => DUDP + H2O + Oxidized thioredoxin | cytosol | 1.17.4.1 | WP_075131545.1 or WP_075135773.1 or WP_075136784.1 or (WP_075136239.1 and WP_075136240.1) | -
Xanthosine hydrolase | H2O + Xanthosine => D-Ribose + Xanthine | cytosol | 3.2.2.1 | WP_075135454.1 | -